Organism: Rouxiella aceris. Proteins placed by automatic annotation (unreviewed entries).

Member: anhydro-N-acetylmuramic acid kinase (EC 2.7.1.170). Genes: anmK (GW590_18155, A0A848MNN8)
  1,6-anhydro-N-acetyl-beta-muramate + ATP + H2O = N-acetyl-D-muramate 6-phosphate + ADP + H(+) [RHEA:24952]
Member: N-acetylmuramic acid 6-phosphate etherase (EC 4.2.1.126). Genes: murQ (GW590_04065, A0A848MD66)
  N-acetyl-D-muramate 6-phosphate + H2O = N-acetyl-D-glucosamine 6-phosphate + (R)-lactate [RHEA:26410]

Pathway: 1,6-anhydro-N-acetylmuramate degradation (amino-sugar metabolism) in Rouxiella aceris.
